Proteasome - Methanothermococcus okinawensis
KEGG pathway mok03050
Organism: Methanothermococcus okinawensis (Prokaryotes > Archaea > Methanobacteriota > Methanothermococcus)
Derived from the reference map by orthology, which does not show that the pathway is active here.
Class: Genetic Information Processing > Folding, sorting and degradation

## Genes
  Metok_0922: Proteasome-activating nucleotidase [K03420]
  Metok_0269: proteasome endopeptidase complex, alpha subunit [K03432; EC 3.4.25.1]
  Metok_0978: proteasome endopeptidase complex, beta subunit [K03433; EC 3.4.25.1]
